Organism: Arabidopsis thaliana
Source: MapMan bin assignment (Mercator4 X4, Ensembl Plants 39)

PYR/PYL-receptor (26):
- ABI1 (Protein phosphatase 2C family protein)
- ABI2 (Protein phosphatase 2C family protein)
- AT1G23140 (Calcium-dependent lipid-binding (CaLB domain) family protein)
- AT1G48590 (Calcium-dependent lipid-binding (CaLB domain) family protein)
- AT1G66360 (Calcium-dependent lipid-binding (CaLB domain) family protein)
- AT1G70790 (Calcium-dependent lipid-binding (CaLB domain) family protein)
- AT1G70810 (Calcium-dependent lipid-binding (CaLB domain) family protein)
- AT1G73580 (Calcium-dependent lipid-binding (CaLB domain) family protein)
- AT2G01540 (Calcium-dependent lipid-binding (CaLB domain) family protein)
- AT5G22090 (FAF-like protein (DUF3049))
- AT5G37740 (Calcium-dependent lipid-binding (CaLB domain) family protein)
- EHB1 (Calcium-dependent lipid-binding (CaLB domain) family protein)
- HAB1 (HYPERSENSITIVE TO ABA1)
- HAB2 (homology to ABI2)
- PYL1 (PYR1-like 1)
- PYL10 (PYR1-like 10)
- PYL11 (PYR1-like 11)
- PYL12 (PYR1-like 12)
- PYL13 (PYR1-like 13)
- PYL2 (PYR1-like 2)
- PYL3 (PYR1-like 3)
- PYL5 (Polyketide cyclase/dehydrase and lipid transport superfamily protein)
- PYL6 (PYR1-like 6)
- PYL7 (PYR1-like 7)
- RCAR1 (regulatory component of ABA receptor 1)
- RCAR3 (regulatory components of ABA receptor 3)

Membrane-localized receptors (3):
GTG1 GTG2 GUN5

Signal transducer (1):
AIP2

Signal transducer (2):
RHA2A RHA2B

Signal transducer (1):
- KEG (protein kinases;ubiquitin-protein ligase)

MapMan bin: Phytohormones > abscisic acid > perception and signalling
Identifier: 11.1.2
Parent bin: Phytohormones > abscisic acid
Child terms with annotated genes: Phytohormones > abscisic acid > perception and signalling > PYR/PYL-receptor (26); Phytohormones > abscisic acid > perception and signalling > membrane-localized receptors (3); Phytohormones > abscisic acid > perception and signalling > signal transducer (AIP2) (1); Phytohormones > abscisic acid > perception and signalling > signal transducer (RHA2) (2); Phytohormones > abscisic acid > perception and signalling > signal transducer (KEG) (1)
